Solute transport > carrier-mediated transport
Durio zibethinus, MapMan bin assignment (PLAZA 5.0)

Identifier: 24.2
Parent bin: Solute transport
Child terms with annotated genes: Solute transport > carrier-mediated transport > DMT superfamily (202); Solute transport > carrier-mediated transport > OPT family (25); Solute transport > carrier-mediated transport > ZIP family (22); Solute transport > carrier-mediated transport > VIT family (16); Solute transport > carrier-mediated transport > solute transporter (MTCC) (109); Solute transport > carrier-mediated transport > maltose transporter (MEX) (1); Solute transport > carrier-mediated transport > anion channel / anion:proton antiporter (CLC) (8); Solute transport > carrier-mediated transport > nucleoside transporter (ENT) (6); Solute transport > carrier-mediated transport > phosphate transporter (PHT2) (2); Solute transport > carrier-mediated transport > glycerate:glycolate transporter (PLGG1) (1); Solute transport > carrier-mediated transport > potassium/sodium cation transporter (HKT) (1); Solute transport > carrier-mediated transport > MFS superfamily (265); Solute transport > carrier-mediated transport > manganese/calcium cation transporter (BICAT) (7); Solute transport > carrier-mediated transport > fatty acid transporter (FAX) (6); Solute transport > carrier-mediated transport > MPC pyruvate carrier complex (7); Solute transport > carrier-mediated transport > plastidial nitrite transporter (NITR2) (1); Solute transport > carrier-mediated transport > plastidial iron permease (PIC1) (2); Solute transport > carrier-mediated transport > choline transporter (CHER/CTL1) (1); Solute transport > carrier-mediated transport > APC superfamily (200); Solute transport > carrier-mediated transport > MOP superfamily (75); Solute transport > carrier-mediated transport > BART superfamily (35); Solute transport > carrier-mediated transport > TOC superfamily (46); Solute transport > carrier-mediated transport > IT superfamily (21); Solute transport > carrier-mediated transport > CPA superfamily (47); Solute transport > carrier-mediated transport > CDF superfamily (47)

Solute transport > carrier-mediated transport > DMT superfamily (202):
Duzib041G0048, Duzib041G0086, Duzib041G0168, Duzib041G0360, Duzib041G0671, Duzib052G0104, Duzib052G0183, Duzib052G0500, Duzib052G1141, Duzib052G1150, Duzib052G1183, Duzib068G0620, Duzib068G0829, Duzib068G1149, Duzib068G1194, Duzib068G1473, Duzib084G0138, Duzib084G0304, Duzib084G1044, Duzib084G1163, Duzib084G1413, Duzib084G1415, Duzib093G0084, Duzib093G0199, Duzib093G0299,
Duzib093G0397, Duzib093G0723, Duzib093G0991, Duzib093G1176, Duzib093G1427, Duzib093G1798, Duzib093G2134, Duzib093G2178, Duzib106G0563, Duzib106G1150, Duzib106G1453, Duzib106G1798, Duzib106G1838, Duzib106G1889, Duzib114G0086, Duzib114G0122, Duzib114G0248, Duzib114G0838, Duzib114G0985, Duzib116G0216, Duzib116G0228, Duzib116G0369, Duzib116G0419, Duzib116G0429, Duzib116G0465,
Duzib116G0553, Duzib116G0568, Duzib116G0695, Duzib128G0349, Duzib128G0793, Duzib128G0985, Duzib128G0986, Duzib128G1381, Duzib128G1645, Duzib128G1666, Duzib128G1712, Duzib128G1734, Duzib132G0162, Duzib132G0512, Duzib132G0604, Duzib132G0721, Duzib132G0879, Duzib132G0996, Duzib132G1111, Duzib133G0190, Duzib133G0455, Duzib133G0479, Duzib133G1519, Duzib138G0061, Duzib138G0910,
Duzib138G0961, Duzib138G1220, Duzib138G1286, Duzib138G1924, Duzib142G0002, Duzib147G0114, Duzib147G0374, Duzib147G0375, Duzib147G0414, Duzib147G0416, Duzib147G0495, Duzib147G0576, Duzib147G0871, Duzib147G0914, Duzib147G0987, Duzib147G1066, Duzib147G1097, Duzib147G1127, Duzib147G1508, Duzib150G0206, Duzib150G0271, Duzib150G0470, Duzib150G0516, Duzib150G0651, Duzib150G0980,
Duzib150G1006, Duzib150G1176, Duzib150G1607, Duzib151G0280, Duzib151G0866, Duzib151G1099, Duzib160G0006, Duzib160G0297, Duzib160G0483, Duzib160G0512, Duzib160G0666, Duzib168G0047, Duzib168G0089, Duzib168G0156, Duzib168G0717, Duzib168G0966, Duzib168G1145, Duzib168G1253, Duzib168G1491, Duzib168G1508, Duzib168G1703, Duzib168G1930, Duzib168G1959, Duzib168G2133, Duzib168G2147,
Duzib168G2203, Duzib168G2215, Duzib168G2334, Duzib170G0350, Duzib170G0660, Duzib170G0737, Duzib170G1047, Duzib170G1076, Duzib177G0687, Duzib187G0119, Duzib187G0562, Duzib187G0672, Duzib187G0806, Duzib187G0817, Duzib187G1310, Duzib187G1456, Duzib187G1479, Duzib187G1492, Duzib187G1732, Duzib187G1850, Duzib187G1894, Duzib187G1949, Duzib192G0629, Duzib205G0222, Duzib205G0480,
Duzib205G0489, Duzib205G0841, Duzib205G1008, Duzib205G1359, Duzib205G1445, Duzib205G1776, Duzib205G1968, Duzib211G0351, Duzib211G0634, Duzib212G0209, Duzib212G0485, Duzib212G0653, Duzib212G0655, Duzib212G1022, Duzib213G0134, Duzib213G0868, Duzib224G0002, Duzib235G0217, Duzib235G0351, Duzib235G0437, Duzib235G0546, Duzib235G0614, Duzib235G0735, Duzib235G0752, Duzib235G1162,
Duzib235G1442, Duzib235G1455, Duzib248G0501, Duzib248G0783, Duzib248G0919, Duzib248G0951, Duzib248G0955, Duzib248G0994, Duzib248G1372, Duzib251G0156, Duzib251G0232, Duzib251G0333, Duzib264G0275, Duzib264G0353, Duzib264G0356, Duzib264G0452, Duzib264G0670, Duzib264G0673, Duzib264G0942, Duzib264G0959, Duzib264G1067, Duzib264G1200, Duzib268G0480, Duzib268G0625, Duzib268G0661,
Duzib268G0675, Duzib268G0728

Solute transport > carrier-mediated transport > OPT family (25):
- Duzib041G0659
- Duzib068G0318
- Duzib068G0754
- Duzib068G0840
- Duzib068G1013
- Duzib084G0650
- Duzib084G0747
- Duzib084G1345
- Duzib116G0033
- Duzib116G0814
- Duzib128G1843
- Duzib132G0559
- Duzib132G0991
- Duzib147G0855
- Duzib147G1244
- Duzib160G0229
- Duzib177G0295
- Duzib187G0763
- Duzib205G1024
- Duzib205G1252
- Duzib213G0367
- Duzib235G1390
- Duzib248G0249
- Duzib248G0821
- Duzib268G1419

Solute transport > carrier-mediated transport > ZIP family (22):
Duzib132G0988, Duzib133G0627, Duzib138G1425, Duzib138G1873, Duzib150G0594, Duzib150G0991, Duzib151G0210, Duzib168G0632, Duzib168G0673, Duzib168G0890, Duzib170G0573, Duzib170G1016, Duzib170G1136, Duzib187G0175, Duzib187G1020, Duzib213G0834, Duzib213G1039, Duzib251G0070, Duzib251G0084, Duzib268G0472, Duzib268G1365, Duzib268G1870

Solute transport > carrier-mediated transport > VIT family (16):
Duzib041G0518, Duzib052G0742, Duzib084G1402, Duzib093G0713, Duzib116G0912, Duzib132G0014, Duzib132G0458, Duzib132G0621, Duzib132G1123, Duzib147G0899, Duzib205G0079, Duzib248G0263, Duzib248G0879, Duzib251G0065, Duzib251G0134, Duzib268G1244

Solute transport > carrier-mediated transport > solute transporter (MTCC) (109):
Duzib041G0059, Duzib041G0180, Duzib041G0382, Duzib052G1211, Duzib068G0165, Duzib068G0480, Duzib068G1241, Duzib068G1296, Duzib084G0367, Duzib084G0523, Duzib084G0727, Duzib084G0948, Duzib084G1089, Duzib084G1445, Duzib093G0489, Duzib093G0514, Duzib093G0685, Duzib093G0751, Duzib093G0771, Duzib093G0860, Duzib093G1790, Duzib106G0065, Duzib106G0263, Duzib106G1355, Duzib106G1649,
Duzib114G0061, Duzib114G0180, Duzib114G0310, Duzib114G0581, Duzib128G0062, Duzib128G0828, Duzib128G1536, Duzib128G1545, Duzib132G0207, Duzib132G0666, Duzib132G0775, Duzib133G0396, Duzib133G0494, Duzib133G0890, Duzib133G1292, Duzib138G0068, Duzib138G0811, Duzib138G1131, Duzib138G1499, Duzib147G0089, Duzib147G0241, Duzib147G0352, Duzib147G0569, Duzib150G0003, Duzib150G0160,
Duzib150G0414, Duzib150G0895, Duzib150G0926, Duzib150G1476, Duzib150G1557, Duzib150G1586, Duzib150G1630, Duzib151G0622, Duzib151G0839, Duzib160G0637, Duzib160G0699, Duzib168G0093, Duzib168G0404, Duzib168G0879, Duzib168G1297, Duzib168G1532, Duzib168G1764, Duzib168G1910, Duzib168G2041, Duzib168G2194, Duzib170G0020, Duzib170G0903, Duzib177G0658, Duzib187G0260, Duzib187G0613,
Duzib187G0648, Duzib187G0702, Duzib187G0904, Duzib187G1254, Duzib187G1526, Duzib187G1800, Duzib192G0392, Duzib192G0617, Duzib205G0035, Duzib205G0038, Duzib205G0166, Duzib205G0270, Duzib205G0582, Duzib205G1765, Duzib205G1853, Duzib211G0063, Duzib211G0086, Duzib212G0465, Duzib212G0570, Duzib235G0316, Duzib235G0940, Duzib235G1012, Duzib235G1136, Duzib235G1209, Duzib235G1337,
Duzib248G0581, Duzib248G1626, Duzib251G0765, Duzib264G0930, Duzib264G1017, Duzib264G1281, Duzib268G0362, Duzib268G1288, Duzib268G1808

Solute transport > carrier-mediated transport > maltose transporter (MEX) (1):
Duzib177G1190

Solute transport > carrier-mediated transport > anion channel / anion:proton antiporter (CLC) (8):
Duzib151G0489 Duzib168G1859 Duzib268G1135 Duzib187G1356 Duzib212G0457 Duzib192G1029 Duzib264G0806 Duzib132G0706

Solute transport > carrier-mediated transport > nucleoside transporter (ENT) (6):
Duzib052G0802 Duzib150G1234 Duzib168G1676 Duzib235G1249 Duzib251G0640 Duzib268G0687

Solute transport > carrier-mediated transport > phosphate transporter (PHT2) (2):
- Duzib248G0244
- Duzib251G0314

Solute transport > carrier-mediated transport > glycerate:glycolate transporter (PLGG1) (1):
Duzib205G1724

Solute transport > carrier-mediated transport > potassium/sodium cation transporter (HKT) (1):
- Duzib150G0687

Solute transport > carrier-mediated transport > MFS superfamily (265):
Duzib138G1062, Duzib147G1607, Duzib187G0384, Duzib093G0769, Duzib084G0690, Duzib151G0681, Duzib235G0213, Duzib251G0575, Duzib106G0707, Duzib138G1392, Duzib068G1196, Duzib268G1234, Duzib128G1609, Duzib213G0404, Duzib151G0871, Duzib114G0294, Duzib187G0578, Duzib151G0503, Duzib132G1140, Duzib205G0498, Duzib177G0314, Duzib168G0636, Duzib114G0834, Duzib192G0738, Duzib128G1334,
Duzib084G1130, Duzib177G0621, Duzib116G0643, Duzib235G0141, Duzib192G0107, Duzib235G1441, Duzib052G1241, Duzib084G1015, Duzib138G1275, Duzib052G0582, Duzib114G0155, Duzib235G1323, Duzib150G0662, Duzib213G0406, Duzib268G0929, Duzib187G1398, Duzib084G0504, Duzib168G2026, Duzib093G1905, Duzib168G0977, Duzib052G0962, Duzib212G0244, Duzib128G0157, Duzib068G0155, Duzib264G0529,
Duzib168G2245, Duzib138G0755, Duzib177G1186, Duzib264G0698, Duzib235G0362, Duzib235G1515, Duzib052G1032, Duzib128G1687, Duzib205G0055, Duzib041G0386, Duzib068G1030, Duzib106G0485, Duzib116G0775, Duzib132G0498, Duzib151G0693, Duzib147G0265, Duzib168G1539, Duzib147G1437, Duzib248G0795, Duzib052G0986, Duzib248G0638, Duzib168G0857, Duzib205G0815, Duzib251G0148, Duzib264G1199,
Duzib170G1065, Duzib168G0114, Duzib114G0844, Duzib106G0227, Duzib138G0239, Duzib114G0542, Duzib248G1057, Duzib212G0854, Duzib068G0426, Duzib151G0994, Duzib068G0536, Duzib052G1160, Duzib168G2043, Duzib116G0129, Duzib151G0463, Duzib168G0877, Duzib150G0201, Duzib177G0228, Duzib068G1157, Duzib248G0379, Duzib211G0015, Duzib128G0024, Duzib168G0113, Duzib177G0602, Duzib177G0103,
Duzib248G0184, Duzib150G0610, Duzib160G0660, Duzib093G1330, Duzib138G0214, Duzib213G0068, Duzib192G0527, Duzib168G1391, Duzib205G1015, Duzib205G0182, Duzib170G0623, Duzib177G0450, Duzib151G0292, Duzib128G1657, Duzib068G1322, Duzib212G0700, Duzib205G0616, Duzib132G0420, Duzib041G0105, Duzib177G0624, Duzib132G1173, Duzib248G1049, Duzib205G1210, Duzib187G0807, Duzib177G0045,
Duzib264G0103, Duzib168G0177, Duzib150G1482, Duzib177G0988, Duzib251G0190, Duzib192G0205, Duzib084G0215, Duzib052G0474, Duzib150G0416, Duzib114G0404, Duzib133G1479, Duzib147G0135, Duzib114G0211, Duzib114G0043, Duzib160G0434, Duzib192G0369, Duzib205G0734, Duzib177G0508, Duzib068G0664, Duzib150G0033, Duzib084G0740, Duzib138G0031, Duzib235G0522, Duzib177G0184, Duzib268G0092,
Duzib093G1062, Duzib248G0460, Duzib251G0530, Duzib114G0374, Duzib248G1588, Duzib132G0281, Duzib187G0375, Duzib132G0864, Duzib205G1438, Duzib177G0297, Duzib093G0916, Duzib160G0411, Duzib213G0165, Duzib170G0901, Duzib187G1102, Duzib151G0388, Duzib168G0298, Duzib170G0114, Duzib235G1413, Duzib205G0946, Duzib132G0323, Duzib248G1075, Duzib177G1100, Duzib151G0264, Duzib132G0548,
Duzib150G0713, Duzib160G0256, Duzib212G0241, Duzib248G0456, Duzib147G1685, Duzib268G0978, Duzib147G1149, Duzib106G1271, Duzib251G0789, Duzib251G0898, Duzib192G0506, Duzib106G1149, Duzib235G0552, Duzib235G1375, Duzib052G0002, Duzib187G1502, Duzib116G0779, Duzib235G0389, Duzib091G0001, Duzib264G0827, Duzib168G1375, Duzib138G0754, Duzib084G1316, Duzib068G1108, Duzib150G0059,
Duzib212G0377, Duzib177G0173, Duzib248G0874, Duzib084G0209, Duzib151G0438, Duzib114G0836, Duzib268G0153, Duzib205G0685, Duzib132G1072, Duzib128G1126, Duzib151G0608, Duzib205G1196, Duzib150G0135, Duzib168G0116, Duzib138G0998, Duzib264G1218, Duzib138G1507, Duzib248G0987, Duzib041G0744, Duzib168G1806, Duzib146G0001, Duzib041G0334, Duzib116G0518, Duzib128G1963, Duzib268G0251,
Duzib128G1652, Duzib268G0155, Duzib052G0956, Duzib150G0190, Duzib093G1223, Duzib187G1859, Duzib150G0017, Duzib168G1396, Duzib093G0597, Duzib084G1037, Duzib187G1169, Duzib268G0685, Duzib093G1200, Duzib068G0028, Duzib177G0176, Duzib205G0592, Duzib116G0576, Duzib168G0038, Duzib251G0223, Duzib147G0935, Duzib151G0719, Duzib116G0055, Duzib212G0776, Duzib168G0765, Duzib128G1469,
Duzib128G0794, Duzib177G0477, Duzib205G0160, Duzib114G0528, Duzib128G0082, Duzib041G0686, Duzib168G0599, Duzib168G1270, Duzib128G0719, Duzib133G1134, Duzib168G0880, Duzib177G0807, Duzib093G1436, Duzib147G1289, Duzib251G0678

Solute transport > carrier-mediated transport > manganese/calcium cation transporter (BICAT) (7):
- Duzib068G0240
- Duzib106G1207
- Duzib151G0345
- Duzib177G0876
- Duzib205G1268
- Duzib248G0223
- Duzib251G0949

Solute transport > carrier-mediated transport > fatty acid transporter (FAX) (6):
- Duzib170G0778
- Duzib213G0117
- Duzib168G1380
- Duzib268G1286
- Duzib170G1055
- Duzib150G0231

Solute transport > carrier-mediated transport > MPC pyruvate carrier complex (7):
- Duzib205G0561
- Duzib041G0358
- Duzib068G0787
- Duzib084G0793
- Duzib211G0137
- Duzib160G0564
- Duzib235G1289

Solute transport > carrier-mediated transport > plastidial nitrite transporter (NITR2) (1):
Duzib084G0674

Solute transport > carrier-mediated transport > plastidial iron permease (PIC1) (2):
Duzib248G1610, Duzib132G0413

Solute transport > carrier-mediated transport > choline transporter (CHER/CTL1) (1):
- Duzib213G0462

Solute transport > carrier-mediated transport > APC superfamily (200):
Duzib264G0477 Duzib132G0351 Duzib211G0604 Duzib116G0701 Duzib052G0595 Duzib235G0241 Duzib160G0746 Duzib132G0828 Duzib147G0498 Duzib041G0780 Duzib116G0188 Duzib248G1244 Duzib235G1476 Duzib093G0856 Duzib132G0898 Duzib147G1088 Duzib138G1654 Duzib041G0074 Duzib128G1898 Duzib235G1489 Duzib041G0369 Duzib248G1117 Duzib150G0659 Duzib132G0603 Duzib133G1158
Duzib264G1283 Duzib093G0108 Duzib106G1898 Duzib151G0065 Duzib205G0746 Duzib187G1234 Duzib138G0588 Duzib192G0942 Duzib138G0889 Duzib235G1368 Duzib251G0834 Duzib213G0246 Duzib133G0330 Duzib106G1167 Duzib213G0805 Duzib138G1779 Duzib128G1117 Duzib052G0130 Duzib093G1014 Duzib187G1499 Duzib170G0426 Duzib128G1058 Duzib093G1156 Duzib068G0889 Duzib264G0981
Duzib132G0938 Duzib170G0528 Duzib068G0920 Duzib268G1697 Duzib187G1159 Duzib251G0865 Duzib133G0341 Duzib147G1222 Duzib150G0536 Duzib187G1924 Duzib151G1035 Duzib128G1042 Duzib138G0541 Duzib248G1126 Duzib205G1454 Duzib170G0563 Duzib187G0181 Duzib268G0750 Duzib052G0097 Duzib052G0421 Duzib268G0744 Duzib041G0468 Duzib093G0965 Duzib192G0413 Duzib041G0519
Duzib168G2079 Duzib147G0721 Duzib052G0696 Duzib251G0584 Duzib248G0393 Duzib132G0543 Duzib041G0435 Duzib160G0671 Duzib251G0579 Duzib213G0614 Duzib128G1864 Duzib212G1047 Duzib205G1797 Duzib168G1847 Duzib114G0763 Duzib187G1883 Duzib093G0010 Duzib114G0362 Duzib147G0802 Duzib128G1844 Duzib138G1527 Duzib114G0999 Duzib205G0648 Duzib192G0953 Duzib041G0737
Duzib251G0318 Duzib041G0343 Duzib116G0516 Duzib128G1296 Duzib187G0669 Duzib205G1186 Duzib248G1624 Duzib212G0093 Duzib132G0810 Duzib205G1862 Duzib147G1644 Duzib170G0175 Duzib116G0336 Duzib168G0005 Duzib168G1154 Duzib248G0664 Duzib106G0877 Duzib138G1621 Duzib052G0811 Duzib187G0978 Duzib106G1119 Duzib264G0577 Duzib116G0795 Duzib268G1423 Duzib211G0129
Duzib150G1263 Duzib168G1736 Duzib084G0943 Duzib150G1317 Duzib150G0540 Duzib052G0605 Duzib052G0872 Duzib114G0270 Duzib138G0458 Duzib160G0059 Duzib160G0786 Duzib147G1295 Duzib132G1216 Duzib128G1984 Duzib138G1591 Duzib068G1037 Duzib187G1711 Duzib177G1150 Duzib268G1071 Duzib132G0143 Duzib248G1462 Duzib093G1924 Duzib132G0867 Duzib133G0268 Duzib132G0314
Duzib132G0010 Duzib170G0034 Duzib106G0397 Duzib235G0902 Duzib093G1780 Duzib114G0099 Duzib151G0325 Duzib114G0694 Duzib211G0270 Duzib147G1582 Duzib177G0605 Duzib248G1461 Duzib248G0589 Duzib106G0740 Duzib251G0744 Duzib268G1193 Duzib168G1981 Duzib052G0151 Duzib106G0184 Duzib041G0672 Duzib132G0169 Duzib205G1351 Duzib093G1386 Duzib041G0575 Duzib041G0663
Duzib077G0001 Duzib093G1094 Duzib093G0779 Duzib114G0904 Duzib093G2219 Duzib205G0945 Duzib052G0587 Duzib084G0363 Duzib052G1165 Duzib093G2173 Duzib268G0678 Duzib212G0640 Duzib052G0739 Duzib128G1349 Duzib147G0150 Duzib041G0108 Duzib248G1473 Duzib168G1689 Duzib052G1014 Duzib251G0620 Duzib160G0641 Duzib147G0110 Duzib128G0866 Duzib248G0962 Duzib248G0654

Solute transport > carrier-mediated transport > MOP superfamily (75):
Duzib041G0377, Duzib041G0653, Duzib052G0098, Duzib052G1112, Duzib068G0342, Duzib068G0931, Duzib068G0957, Duzib076G0001, Duzib084G0240, Duzib084G0710, Duzib084G1021, Duzib084G1333, Duzib093G0206, Duzib093G0358, Duzib093G2239, Duzib106G0316, Duzib106G0724, Duzib114G0240, Duzib116G0110, Duzib116G0730, Duzib116G0743, Duzib116G0835, Duzib128G0506, Duzib128G1873, Duzib132G0045,
Duzib133G0453, Duzib133G0514, Duzib133G0957, Duzib133G1043, Duzib133G1162, Duzib138G0543, Duzib138G0884, Duzib138G1154, Duzib147G0277, Duzib147G0783, Duzib147G0940, Duzib147G1645, Duzib150G0411, Duzib150G0518, Duzib150G1043, Duzib151G0594, Duzib151G1087, Duzib160G0627, Duzib168G1680, Duzib170G0348, Duzib170G0690, Duzib170G0697, Duzib177G0009, Duzib177G0111, Duzib177G0278,
Duzib177G0652, Duzib177G0956, Duzib177G1147, Duzib187G1401, Duzib187G1893, Duzib192G0374, Duzib205G0273, Duzib205G0878, Duzib205G0903, Duzib205G1397, Duzib205G1508, Duzib211G0168, Duzib235G0606, Duzib248G0876, Duzib251G0032, Duzib251G0954, Duzib264G0006, Duzib264G0991, Duzib268G0043, Duzib268G0101, Duzib268G0628, Duzib268G0740, Duzib268G0919, Duzib268G1347, Duzib268G1463

Solute transport > carrier-mediated transport > BART superfamily (35):
Duzib041G0347 Duzib068G0266 Duzib084G1080 Duzib084G1296 Duzib093G1378 Duzib106G0543 Duzib106G0713 Duzib106G1045 Duzib106G1294 Duzib106G1479 Duzib114G1001 Duzib128G0014 Duzib128G0173 Duzib128G0255 Duzib128G0915 Duzib128G1142 Duzib132G0520 Duzib138G0240 Duzib138G1112 Duzib147G1559 Duzib151G0320 Duzib151G0522 Duzib170G0129 Duzib177G0038 Duzib187G0454
Duzib187G1914 Duzib187G2010 Duzib205G0900 Duzib205G1220 Duzib211G0104 Duzib248G0423 Duzib248G1003 Duzib251G0413 Duzib264G1244 Duzib268G0530

Solute transport > carrier-mediated transport > TOC superfamily (46):
Duzib041G0025 Duzib052G0103 Duzib068G0039 Duzib068G1064 Duzib084G0168 Duzib084G0613 Duzib084G0985 Duzib084G1064 Duzib084G1310 Duzib093G0205 Duzib093G1683 Duzib106G1819 Duzib116G0844 Duzib128G1939 Duzib132G0685 Duzib138G1510 Duzib147G1497 Duzib150G0866 Duzib151G0501 Duzib160G0277 Duzib160G0701 Duzib168G0316 Duzib168G0664 Duzib177G0193 Duzib177G0545
Duzib177G1008 Duzib187G0737 Duzib187G0969 Duzib187G1795 Duzib192G0116 Duzib205G0227 Duzib205G0426 Duzib205G1140 Duzib205G1631 Duzib205G1784 Duzib211G0087 Duzib213G0177 Duzib235G0892 Duzib235G1270 Duzib248G0195 Duzib251G0040 Duzib264G0038 Duzib264G0148 Duzib264G1057 Duzib264G1247 Duzib268G1847

Solute transport > carrier-mediated transport > IT superfamily (21):
- Duzib248G0943
- Duzib212G0247
- Duzib132G1182
- Duzib251G0374
- Duzib151G0946
- Duzib150G1517
- Duzib147G1151
- Duzib205G0168
- Duzib205G0318
- Duzib052G0215
- Duzib052G0741
- Duzib052G0638
- Duzib132G1089
- Duzib268G1007
- Duzib168G0359
- Duzib251G0220
- Duzib160G0749
- Duzib068G0167
- Duzib248G0434
- Duzib132G0577
- Duzib068G1285

Solute transport > carrier-mediated transport > CPA superfamily (47):
- Duzib068G0072
- Duzib084G0388
- Duzib084G1055
- Duzib093G0746
- Duzib093G2123
- Duzib106G0861
- Duzib106G1001
- Duzib114G0271
- Duzib114G1047
- Duzib128G0944
- Duzib128G1263
- Duzib128G1530
- Duzib128G1754
- Duzib133G0016
- Duzib133G0332
- Duzib133G0374
- Duzib138G0373
- Duzib138G0672
- Duzib138G0799
- Duzib138G1117
- Duzib138G1216
- Duzib138G1580
- Duzib150G1252
- Duzib151G0255
- Duzib168G0077
- Duzib168G0429
- Duzib168G0538
- Duzib168G1257
- Duzib168G2196
- Duzib177G0011
- Duzib177G0056
- Duzib187G0156
- Duzib187G0785
- Duzib187G1108
- Duzib192G0339
- Duzib192G0429
- Duzib205G0474
- Duzib205G1129
- Duzib205G2056
- Duzib212G0475
- Duzib213G1038
- Duzib235G1106
- Duzib248G0138
- Duzib264G0379
- Duzib264G1288
- Duzib268G0109
- Duzib268G0319

Solute transport > carrier-mediated transport > CDF superfamily (47):
- Duzib093G0328
- Duzib177G0134
- Duzib068G0953
- Duzib268G0588
- Duzib138G1616
- Duzib150G1221
- Duzib187G0608
- Duzib084G0946
- Duzib213G0848
- Duzib235G0773
- Duzib213G0448
- Duzib168G1400
- Duzib268G0052
- Duzib133G1253
- Duzib147G0944
- Duzib114G0076
- Duzib177G0672
- Duzib093G0150
- Duzib192G0179
- Duzib168G1295
- Duzib235G0633
- Duzib170G0097
- Duzib106G1966
- Duzib205G1021
- Duzib128G0988
- Duzib168G1460
- Duzib268G0640
- Duzib268G0323
- Duzib235G0908
- Duzib106G0778
- Duzib128G0858
- Duzib268G0721
- Duzib133G1109
- Duzib128G0225
- Duzib133G0811
- Duzib150G0829
- Duzib138G0837
- Duzib268G1833
- Duzib264G0320
- Duzib151G1032
- Duzib170G0840
- Duzib170G0236
- Duzib128G0202
- Duzib268G1342
- Duzib160G0542
- Duzib177G0123
- Duzib133G1128
